Prevotella melaninogenica GAI 07411
===================================

Carbohydrate-active enzymes of this genome, by CAZy family (locus or protein name [GenBank protein]).
Taxonomy ID: 28132
Lineage: cellular organisms; Bacteria; Pseudomonadati; FCB group; Bacteroidota/Chlorobiota group; Bacteroidota; Bacteroidia; Bacteroidales; Prevotellaceae; Prevotella
Glycoside Hydrolases (GH) in 59 proteins; GlycosylTransferases (GT) in 43 proteins; Carbohydrate Esterases (CE) in 3 proteins; Carbohydrate-Binding Modules (CBM) in 7 proteins

GH2
  PMEL_200073 [BBA29560.1]
  PMEL1_01049 [BBA29125.1]
  PMEL_200458 [BBA29931.1]
  PMEL1_01249 [BBA29318.1]
  PMEL_200406 [BBA29880.1]
GH3
  PMEL1_01248 [BBA29317.1]
GH5
  PMEL1_00463 [BBA28560.1]
GH13
  PMEL1_00169 [BBA28279.1]
  PMEL1_00168 [BBA28278.1]
  PMEL1_00177 [BBA28287.1]
  PMEL_201029 [BBA30498.1]
  PMEL_200806 [BBA30278.1]
GH16
  PMEL1_01387 [BBA29449.1]
GH16+CBMnc
  PMEL1_00098 [BBA28208.1]
  PMEL1_01250 [BBA29319.1]
GH18
  PMEL_200103 [BBA29589.1]
GH20
  PMEL_200493 [BBA29966.1]
  PMEL_200266 [BBA29744.1]
  PMEL1_00497 [BBA28593.1]
GH23
  PMEL1_01064 [BBA29140.1]
GH25
  PMEL_200875 (Yegx_3) [BBA30347.1]
  PMEL_200254 (Yegx_1) [BBA29733.1]
  PMEL_200866 (Yegx_2) [BBA30338.1]
  PMEL_200994 [BBA30463.1]
  PMEL_200267 [BBA29745.1]
GH27
  PMEL1_01319 [BBA29384.1]
  PMEL1_01281 [BBA29349.1]
GH29
  PMEL_200296 [BBA29772.1]
  PMEL1_01114 [BBA29190.1]
  PMEL_200063 [BBA29550.1]
GH31+CBM32
  PMEL_200395 [BBA29869.1]
GH32
  PMEL1_00140 [BBA28250.1]
GH33
  neuraminidase [BBA29554.1]
GH57
  PMEL1_00916 [BBA28996.1]
GH66
  PMEL1_00113 [BBA28223.1]
GH73+CBM50
  PMEL1_00878 [BBA28958.1]
GH84
  PMEL1_00044 [BBA28154.1]
GH85
  PMEL_200423 [BBA29896.1]
  PMEL_200422 [BBA29895.1]
  PMEL_200424 [BBA29897.1]
GH87
  PMEL1_01420 [BBA29482.1]
GH92
  PMEL_200732 (fragment) [BBA30204.1]
  PMEL_200492 [BBA29965.1]
  PMEL_200731 (fragment) [BBA30203.1]
  PMEL_200494 [BBA29967.1]
GH95
  PMEL_200405 [BBA29879.1]
  PMEL_200171 [BBA29656.1]
GH97
  PMEL1_01414 (AglA) [BBA29476.1]
  PMEL1_00118 [BBA28228.1]
GH99
  PMEL1_01415 [BBA29477.1]
GH109
  PMEL_200800 [BBA30272.1]
  PMEL_200174 [BBA29659.1]
GH123
  PMEL_200068 (fragment) [BBA29555.1]
GH125
  PMEL_200977 [BBA30446.1]
GH130
  PMEL_200491 [BBA29964.1]
GH133
  PMEL1_00918 [BBA28998.1]
GHnc
  PMEL_200517 [BBA29990.1]
  PMEL_200522 [BBA29995.1]
GT2
  PMEL1_00028 [BBA28138.1]
  PMEL_200435 [BBA29908.1]
  PMEL_200533 [BBA30006.1]
  PMEL1_00887 [BBA28967.1]
  PMEL1_00549 [BBA28645.1]
  PMEL1_00790 [BBA28881.1]
  PMEL_200432 [BBA29905.1]
  PMEL1_00991 [BBA29069.1]
  PMEL_200654 [BBA30126.1]
  PMEL_200341 [BBA29817.1]
  PMEL1_00893 [BBA28973.1]
  PMEL1_01391 (YkcG) [BBA29453.1]
  PMEL1_01396 [BBA29458.1]
  PMEL1_01397 [BBA29459.1]
  PMEL1_00154 [BBA28264.1]
  PMEL_200529 [BBA30002.1]
  PMEL_200433 [BBA29906.1]
  PMEL1_01210 [BBA29280.1]
  PMEL1_00250 [BBA28358.1]
GT3
  PMEL1_01343 [BBA29408.1]
GT4
  PMEL1_00888 [BBA28968.1]
  PMEL1_01393 [BBA29455.1]
  PMEL1_00917 [BBA28997.1]
  PMEL1_00884 [BBA28964.1]
  PMEL1_00153 [BBA28263.1]
  PMEL1_00885 [BBA28965.1]
GT5
  PMEL_201006 (fragment) [BBA30475.1]
GT11
  PMEL_200534 [BBA30007.1]
  PMEL1_01399 [BBA29461.1]
  PMEL1_00892 [BBA28972.1]
GT19
  PMEL1_01059 [BBA29135.1]
GT28
  PMEL1_00221 (MurG) [BBA28329.1]
GT30
  PMEL1_00302 [BBA28405.1]
GT32
  PMEL1_01395 [BBA29457.1]
GT35
  PMEL1_01342 [BBA29407.1]
GT51
  PMEL1_00680 (MrcA) [BBA28772.1]
  PMEL_200964 [BBA30433.1]
  PMEL_200884 (MtgA) [BBA30356.1]
GT119
  PMEL1_00458 [BBA28555.1]
  PMEL1_00222 [BBA28330.1]
GT122
  PMEL1_00889 [BBA28969.1]
GTnc
  PMEL_200628 [BBA30100.1]
  PMEL_200627 [BBA30099.1]
CE4
  PMEL1_00818 [BBA28907.1]
CE11
  PMEL1_00683 [BBA28775.1]
CE20
  PMEL1_00765 [BBA28856.1]
CBM20+GH77
  PMEL1_00170 [BBA28280.1]
CBM50
  PMEL1_00157 [BBA28267.1]
  PMEL1_00778 [BBA28869.1]